Organism: Gossypium hirsutum
Source: MapMan bin assignment (PLAZA 5.0)

Proton-translocating (29):
Gohir.1Z049501 Gohir.A03G064600 Gohir.A05G004000 Gohir.A05G050100 Gohir.A05G064700 Gohir.A05G120700 Gohir.A06G106100 Gohir.A06G125500 Gohir.A08G019200 Gohir.A09G020600 Gohir.A10G049700 Gohir.A10G069200 Gohir.A12G214600 Gohir.A13G178100 Gohir.A13G185500 Gohir.D03G090900 Gohir.D05G004400 Gohir.D05G051700 Gohir.D05G067300 Gohir.D05G121700 Gohir.D06G108300 Gohir.D06G118500 Gohir.D08G029800 Gohir.D09G020100 Gohir.D10G050400
Gohir.D10G082200 Gohir.D12G217200 Gohir.D13G186200 Gohir.D13G192000

MapMan bin: Solute transport > primary active transport > P-type ATPase superfamily > P3 family
Identifier: 24.1.2.3
Parent bin: Solute transport > primary active transport > P-type ATPase superfamily
Child terms with annotated genes: Solute transport > primary active transport > P-type ATPase superfamily > P3 family > P3A-type proton-translocating ATPase (AHA) (29)
